L-threonine biosynthesis in Halovivax asiaticus JCM 14624

Class: Amino-acid biosynthesis. Proteins placed by automatic annotation (unreviewed entries).

Sub-pathway: L-threonine from L-aspartate
Step 1 of 5: aspartate kinase (EC 2.7.2.4). Genes: C479_09063 (M0BKW2)
  L-aspartate + ATP = 4-phospho-L-aspartate + ADP [RHEA:23776]
Step 4 of 5: homoserine kinase (EC 2.7.1.39). Genes: thrB (C479_13588, M0BC20)
  L-homoserine + ATP = O-phospho-L-homoserine + ADP + H(+) [RHEA:13985]

Not placed at a step:
Other members. Genes: C479_12384 (M0BF42), C479_06746 (M0BKY8)
